Hedgehog signaling pathway - fly - Corticium candelabrum
KEGG pathway cclm04341
Organism: Corticium candelabrum (Eukaryotes > Animals > other Metazoa > Poriferans)
Derived from the reference map by orthology, which does not show that the pathway is active here.
Only part of this genome's gene assignments is listed here.
Class: Environmental Information Processing > Signal transduction

Hedgehog (Hh) signaling plays essential roles in embryonic development and adult tissue homeostasis. It is first elucidated by genetic studies in Drosophila and the core of the Hh signaling pathway is conserved in evolution. The Hh signaling components include an important complex composed of Cos2, Fu, SuFu and Ci. In the absence of Hh, Ptc inhibits Smo and the complex promotes the formation of the Ci's repressor form CiR. In the presentation of Hh, binding Hh to Ptc relieves Smo repression, which results in Ci's activation and then the increased transcription of Hh target genes in the nucleus.

Interactions and regulation (reference wiring, genes placed by orthology)
Key: -> activation, -| inhibition, => induced expression, =| repressed expression, --- binding, -+- dissociation, ..> indirect effect, -/- lost interaction, ... state change.
134184104 [FU] -| 134196605 [SUFU]
134179659 [GRK4_5_6] -> 134195517 [SMO] (phosphorylation)
134185172 [PKA] -> 134195517 [SMO] (phosphorylation)
134192110 [CSNK1A]/134192665 [CSNK1G] -> 134195517 [SMO] (phosphorylation)

Genes
134177823: glycogen synthase kinase 3 beta [K03083; EC 2.7.11.26]
134193144: S-phase kinase-associated protein 1 [K03094]
134194519: cullin 1 [K03347]
134197648: F-box and WD-40 domain protein 1/11 [K03362]
134189543: E3 ubiquitin-protein ligase RBX1 [K03868; EC 2.3.2.32]
134196269: cullin 3 [K03869]
134185172: protein kinase A [K04345; EC 2.7.11.11]
134195517: smoothened [K06226]
134184104: fused [K06228; EC 2.7.11.1]
134196605: suppressor of fused [K06229]
134179659: G protein-coupled receptor kinase [K08291; EC 2.7.11.16]
134192110: casein kinase 1, alpha [K08957; EC 2.7.11.1]
134192665: casein kinase 1, gamma [K08958; EC 2.7.11.1]
134195168: speckle-type POZ protein [K10523]
